Pseudomonas sp. So3.2b
======================

Carbohydrate-active enzymes of this genome, by CAZy family (locus or protein name [GenBank protein]).
Taxonomy ID: 2864101
Lineage: cellular organisms; Bacteria; Pseudomonadati; Pseudomonadota; Gammaproteobacteria; Pseudomonadales; Pseudomonadaceae; Pseudomonas; unclassified Pseudomonas
Glycoside Hydrolases (GH) in 33 proteins; GlycosylTransferases (GT) in 38 proteins; Polysaccharide Lyases (PL) in 2 proteins; Carbohydrate Esterases (CE) in 4 proteins; Carbohydrate-Binding Modules (CBM) in 6 proteins

GH3
  K1X80_07475 (BglX) [QYM70172.1]
  K1X80_20255 (NagZ) [QYM67331.1]
GH13
  K1X80_14550 [QYM66302.1]
  K1X80_14610 [QYM66311.1]
  K1X80_14605 (TreS) [QYM66310.1]
  K1X80_06405 (TreC) [QYM69965.1]
GH15
  K1X80_11225 [QYM70871.1]
GH17
  K1X80_09200 [QYM70496.1]
GH17+GT2
  K1X80_06830 [QYM70049.1]
GH19
  K1X80_07995 [QYM70267.1]
  K1X80_22695 (fragment) [QYM67787.1]
GH23
  K1X80_10475 [QYM70734.1]
  K1X80_06425 (MltF) [QYM69969.1]
  K1X80_20650 [QYM67405.1]
  K1X80_20325 [QYM67344.1]
GH23+CBM50+CBM50
  K1X80_15205 [QYM66422.1]
GH24
  K1X80_09940 [QYM70630.1]
GH39
  K1X80_11150 [QYM70857.1]
GH50
  K1X80_07135 (fragment) [QYM70107.1]
GH73
  K1X80_08735 (FlgJ) [QYM70408.1]
GH77
  K1X80_14545 (MalQ) [QYM66301.1]
GH102
  K1X80_26800 [QYM68548.1]
GH103
  K1X80_25190 (MltB) [QYM68245.1]
  K1X80_25155 [QYM68239.1]
GH186
  K1X80_06630 [QYM70009.1]
  K1X80_02815 [QYM69296.1]
GHnc
  K1X80_17830 [QYM66904.1]
  K1X80_21085 (MltG) [QYM67487.1]
  K1X80_25185 [QYM68244.1]
GT1
  K1X80_12355 [QYM71077.1]
GT2
  K1X80_03130 [QYM69355.1]
  K1X80_01975 (PgaC) [QYM69143.1]
  K1X80_14455 (ArnC) [QYM66285.1]
  K1X80_02820 (MdoH) [QYM69297.1]
  K1X80_11170 [QYM70861.1]
  K1X80_14580 [QYM66306.1]
  K1X80_10365 [QYM70713.1]
  K1X80_23090 [QYM67862.1]
  K1X80_23470 (Alg8) [QYM67932.1]
  K1X80_03320 [QYM69392.1]
  K1X80_10360 [QYM70712.1]
GT4
  K1X80_11140 [QYM70855.1]
  K1X80_20400 [QYM67358.1]
  K1X80_20380 [QYM67354.1]
  K1X80_20395 [QYM67357.1]
  K1X80_05565 [QYM69805.1]
  K1X80_11155 [QYM70858.1]
  K1X80_03275 [QYM69383.1]
  K1X80_11145 [QYM70856.1]
GT5
  K1X80_14535 (GlgA) [QYM66299.1]
GT9
  K1X80_03265 (WaaF) [QYM69381.1]
  K1X80_03270 (WaaC) [QYM69382.1]
GT19
  K1X80_06945 (LpxB) [QYM70070.1]
GT28
  K1X80_23675 (MurG) [QYM67969.1]
GT30
  K1X80_03375 (WaaA) [QYM69403.1]
GT35
  K1X80_02695 [QYM69273.1]
GT51
  K1X80_02990 [QYM69331.1]
  K1X80_27115 (MtgA) [QYM68604.1]
  K1X80_04100 (PbpC) [QYM69539.1]
  K1X80_04980 (MrcB) [QYM69703.1]
GT83
  K1X80_14470 (ArnT) [QYM66287.1]
GT104
  K1X80_10590 (EarP) [QYM70757.1]
GT119
  K1X80_23680 (FtsW) [QYM71521.1]
  K1X80_25195 (RodA) [QYM71538.1]
GTnc
  K1X80_14690 [QYM66326.1]
  K1X80_13020 [QYM71189.1]
PL5
  K1X80_23500 [QYM67937.1]
PL7
  K1X80_26720 [QYM68532.1]
CE4
  K1X80_09750 (PuuE) [QYM70595.1]
CE4+GH153
  K1X80_01970 (PgaB) [QYM69142.1]
CE9
  K1X80_06460 (NagA) [QYM69975.1]
CE11
  K1X80_23645 (LpxC) [QYM67963.1]
CBM48+GH13
  K1X80_14600 (GlgB) [QYM66309.1]
  K1X80_14540 (TreZ) [QYM66300.1]
  K1X80_14560 (GlgX) [QYM66304.1]
CBM50
  K1X80_07030 [QYM70086.1]
  K1X80_02375 (LysM) [QYM69213.1]